Organism: Rothia aeria. Proteins placed by automatic annotation (unreviewed entries).

Member: tRNA-guanosine(34) preQ1 transglycosylase (EC 2.4.2.29). Genes: tgt (RA11412_0052, A0A2Z5QVE3)
  7-aminomethyl-7-carbaguanine + guanosine(34) in tRNA = 7-aminomethyl-7-carbaguanosine(34) in tRNA + guanine [RHEA:24104]

Pathway: tRNA-queuosine biosynthesis (trna modification) in Rothia aeria.
